D-alanine biosynthesis in Geotalea daltonii FRC-32

Class: Amino-acid biosynthesis. Proteins placed by automatic annotation (unreviewed entries).

Sub-pathway: D-alanine from L-alanine
Step 1 of 1: alanine racemase (EC 5.1.1.1). Genes: alr (Geob_1419, B9M4Q3)
  L-alanine = D-alanine [RHEA:20249]
